Pathway: Porphyrin metabolism - Solibaculum mannosilyticum
KEGG pathway sman00860
Organism: Solibaculum mannosilyticum (Prokaryotes > Bacteria > Clostridia > Solibaculum)
Genes are placed on KEGG's reference pathway by orthology. The organism may not use every step.
Only part of this genome's gene assignments is listed here.
Class: Metabolism > Metabolism of cofactors and vitamins

Porphyrins are a group of chemical compounds with the backbone ring structure consisting of four linked pyrrole units. Metal complexes of porphyrins, as well as those of corrinoids with the one-carbon shorter ring structure, play important biological roles. They include iron-containing heme, magnesium-containing chlorophyll, nickel-containing coenzyme F430 and cobalt-containing cobamide (such as vitamin B12 coenzyme) as shown in this map.

Reactions
  Sirohydrochlorin => Cobalt-sirohydrochlorin. Sirohydrochlorin + Cobalt ion <=> Cobalt-sirohydrochlorin + 2 H+ (R05807, EC 4.99.1.3). Catalysed by sirohydrochlorin cobaltochelatase: cbiKp (C12CBH8_09900).
